A KEGG organism pathway
Organism: Moraxella veridica (Prokaryotes > Bacteria > other Gammaproteobacteria > Moraxella)
The steps and any description are KEGG's general ones. This genome's genes are matched to them by orthology.
Only part of this genome's gene assignments is listed here.

Reaction sequence 1 (genes listed for only part of it)
Step 1: Palmitoyl-CoA => trans-Hexadec-2-enoyl-CoA. Reaction R01279.
Step 2: trans-Hexadec-2-enoyl-CoA <=> (S)-3-Hydroxyhexadecanoyl-CoA. (S)-3-Hydroxyhexadecanoyl-CoA <=> trans-Hexadec-2-enoyl-CoA + H2O (R04738, EC 4.2.1.17). Catalysed by 3-hydroxyacyl-CoA dehydrogenase / enoyl-CoA hydratase / 3-hydroxybutyryl-CoA epimerase / enoyl-CoA isomerase: fadB (ACE1C5_00090).
Step 3: (S)-3-Hydroxyhexadecanoyl-CoA <=> 3-Oxopalmitoyl-CoA. (S)-3-Hydroxyhexadecanoyl-CoA + NAD+ <=> 3-Oxopalmitoyl-CoA + NADH + H+ (R04737, EC 1.1.1.35). Catalysed by 3-hydroxyacyl-CoA dehydrogenase / enoyl-CoA hydratase / 3-hydroxybutyryl-CoA epimerase / enoyl-CoA isomerase: fadB.
Step 4: 3-Oxopalmitoyl-CoA <=> Tetradecanoyl-CoA + Acetyl-CoA. Tetradecanoyl-CoA + Acetyl-CoA <=> CoA + 3-Oxopalmitoyl-CoA (R03991, EC 2.3.1.16). Catalysed by acetyl-CoA acyltransferase: fadA (ACE1C5_00095).
Step 5: Tetradecanoyl-CoA => trans-Tetradec-2-enoyl-CoA. Reaction R03990.
Step 6: trans-Tetradec-2-enoyl-CoA <=> (S)-3-Hydroxytetradecanoyl-CoA. (S)-3-Hydroxytetradecanoyl-CoA <=> trans-Tetradec-2-enoyl-CoA + H2O (R04740, EC 4.2.1.17). Catalysed by 3-hydroxyacyl-CoA dehydrogenase / enoyl-CoA hydratase / 3-hydroxybutyryl-CoA epimerase / enoyl-CoA isomerase: fadB.
Step 7: (S)-3-Hydroxytetradecanoyl-CoA <=> 3-Oxotetradecanoyl-CoA. (S)-3-Hydroxytetradecanoyl-CoA + NAD+ <=> 3-Oxotetradecanoyl-CoA + NADH (R04739, EC 1.1.1.35). Catalysed by 3-hydroxyacyl-CoA dehydrogenase / enoyl-CoA hydratase / 3-hydroxybutyryl-CoA epimerase / enoyl-CoA isomerase: fadB.
Step 8: 3-Oxotetradecanoyl-CoA <=> Lauroyl-CoA + Acetyl-CoA. Lauroyl-CoA + Acetyl-CoA <=> CoA + 3-Oxotetradecanoyl-CoA (R03858, EC 2.3.1.16). Catalysed by acetyl-CoA acyltransferase: fadA.
Step 9: Lauroyl-CoA => 2-trans-Dodecenoyl-CoA. Reaction R03857.
Step 10: 2-trans-Dodecenoyl-CoA <=> (S)-3-Hydroxydodecanoyl-CoA. (S)-3-Hydroxydodecanoyl-CoA <=> 2-trans-Dodecenoyl-CoA + H2O (R04170, EC 4.2.1.17). Catalysed by 3-hydroxyacyl-CoA dehydrogenase / enoyl-CoA hydratase / 3-hydroxybutyryl-CoA epimerase / enoyl-CoA isomerase: fadB.
Step 11: (S)-3-Hydroxydodecanoyl-CoA <=> 3-Oxododecanoyl-CoA. (S)-3-Hydroxydodecanoyl-CoA + NAD+ <=> 3-Oxododecanoyl-CoA + NADH + H+ (R04741, EC 1.1.1.35). Catalysed by 3-hydroxyacyl-CoA dehydrogenase / enoyl-CoA hydratase / 3-hydroxybutyryl-CoA epimerase / enoyl-CoA isomerase: fadB.
Step 12: 3-Oxododecanoyl-CoA <=> Decanoyl-CoA + Acetyl-CoA. Decanoyl-CoA + Acetyl-CoA <=> CoA + 3-Oxododecanoyl-CoA (R04742, EC 2.3.1.16). Catalysed by acetyl-CoA acyltransferase: fadA.
Step 13: Decanoyl-CoA => trans-Dec-2-enoyl-CoA. Reaction R04754.
Step 14: trans-Dec-2-enoyl-CoA <=> (S)-Hydroxydecanoyl-CoA. (S)-Hydroxydecanoyl-CoA <=> trans-Dec-2-enoyl-CoA + H2O (R04744, EC 4.2.1.17). Catalysed by 3-hydroxyacyl-CoA dehydrogenase / enoyl-CoA hydratase / 3-hydroxybutyryl-CoA epimerase / enoyl-CoA isomerase: fadB.
Step 15: (S)-Hydroxydecanoyl-CoA <=> 3-Oxodecanoyl-CoA. Reaction R04743.
Step 16: 3-Oxodecanoyl-CoA <=> Octanoyl-CoA + Acetyl-CoA. Octanoyl-CoA + Acetyl-CoA <=> CoA + 3-Oxodecanoyl-CoA (R03778, EC 2.3.1.16). Catalysed by acetyl-CoA acyltransferase: fadA.
Step 17: Octanoyl-CoA => trans-Oct-2-enoyl-CoA. Reaction R03777.
Step 18: trans-Oct-2-enoyl-CoA <=> (S)-3-Hydroxyoctanoyl-CoA. (S)-3-Hydroxyoctanoyl-CoA <=> trans-Oct-2-enoyl-CoA + H2O (R04746, EC 4.2.1.17). Catalysed by 3-hydroxyacyl-CoA dehydrogenase / enoyl-CoA hydratase / 3-hydroxybutyryl-CoA epimerase / enoyl-CoA isomerase: fadB.
Step 19: (S)-3-Hydroxyoctanoyl-CoA <=> 3-Oxooctanoyl-CoA. (S)-3-Hydroxyoctanoyl-CoA + NAD+ <=> 3-Oxooctanoyl-CoA + NADH + H+ (R04745, EC 1.1.1.35). Catalysed by 3-hydroxyacyl-CoA dehydrogenase / enoyl-CoA hydratase / 3-hydroxybutyryl-CoA epimerase / enoyl-CoA isomerase: fadB.
Step 20: 3-Oxooctanoyl-CoA <=> Hexanoyl-CoA + Acetyl-CoA. Hexanoyl-CoA + Acetyl-CoA <=> CoA + 3-Oxooctanoyl-CoA (R04747, EC 2.3.1.16). Catalysed by acetyl-CoA acyltransferase: fadA.
Step 21: Hexanoyl-CoA => trans-Hex-2-enoyl-CoA. Reaction R04751.
Step 22: trans-Hex-2-enoyl-CoA <=> (S)-Hydroxyhexanoyl-CoA. (S)-Hydroxyhexanoyl-CoA <=> trans-Hex-2-enoyl-CoA + H2O (R04749, EC 4.2.1.17). Catalysed by 3-hydroxyacyl-CoA dehydrogenase / enoyl-CoA hydratase / 3-hydroxybutyryl-CoA epimerase / enoyl-CoA isomerase: fadB.
Step 23: (S)-Hydroxyhexanoyl-CoA <=> 3-Oxohexanoyl-CoA. (S)-Hydroxyhexanoyl-CoA + NAD+ <=> 3-Oxohexanoyl-CoA + NADH + H+ (R04748, EC 1.1.1.35). Catalysed by 3-hydroxyacyl-CoA dehydrogenase / enoyl-CoA hydratase / 3-hydroxybutyryl-CoA epimerase / enoyl-CoA isomerase: fadB.
Step 24: 3-Oxohexanoyl-CoA <=> Butanoyl-CoA + Acetyl-CoA. Acetyl-CoA + Butanoyl-CoA <=> CoA + 3-Oxohexanoyl-CoA (R01177, EC 2.3.1.16). Catalysed by acetyl-CoA acyltransferase: fadA.
Step 25: Butanoyl-CoA => Crotonoyl-CoA. Reaction R01175.
Step 26: Crotonoyl-CoA <=> (S)-3-Hydroxybutanoyl-CoA. (S)-3-Hydroxybutanoyl-CoA <=> Crotonoyl-CoA + H2O (R03026, EC 4.2.1.17). Catalysed by 3-hydroxyacyl-CoA dehydrogenase / enoyl-CoA hydratase / 3-hydroxybutyryl-CoA epimerase / enoyl-CoA isomerase: fadB.
Step 27: (S)-3-Hydroxybutanoyl-CoA <=> Acetoacetyl-CoA. (S)-3-Hydroxybutanoyl-CoA + NAD+ <=> Acetoacetyl-CoA + NADH + H+ (R01975, EC 1.1.1.35). Catalysed by 3-hydroxyacyl-CoA dehydrogenase / enoyl-CoA hydratase / 3-hydroxybutyryl-CoA epimerase / enoyl-CoA isomerase: fadB.
Step 28: Acetoacetyl-CoA <=> Acetyl-CoA. 2 Acetyl-CoA <=> CoA + Acetoacetyl-CoA (R00238, EC 2.3.1.16). Catalysed by acetyl-CoA acyltransferase: fadA.

Further reactions
* Hexadecanoic acid <=> Palmitoyl-CoA. ATP + Hexadecanoic acid + CoA <=> AMP + Palmitoyl-CoA + Diphosphate (R01280, EC 6.2.1.3). Catalysed by long-chain-fatty-acid---CoA ligase: ACE1C5_06960.
* (S)-3-Hydroxybutanoyl-CoA <=> (R)-3-Hydroxybutanoyl-CoA (R03276, EC 5.1.2.3). Catalysed by 3-hydroxyacyl-CoA dehydrogenase / enoyl-CoA hydratase / 3-hydroxybutyryl-CoA epimerase / enoyl-CoA isomerase: fadB.
* cis,cis-3,6-Dodecadienoyl-CoA <=> trans,cis-Lauro-2,6-dienoyl-CoA (R04756, EC 5.3.3.8). Catalysed by 3-hydroxyacyl-CoA dehydrogenase / enoyl-CoA hydratase / 3-hydroxybutyryl-CoA epimerase / enoyl-CoA isomerase: fadB.

This pathway is Fatty acid degradation - Moraxella veridica.
KEGG pathway mvf00071
Class: Metabolism > Lipid metabolism

Modules complete in this genome
* beta-Oxidation, acyl-CoA synthesis (M00086)
